Organism: Cicer arietinum ICC4958
Source: Carietinum_icc4958Cyc enzyme list, placed on PMN pathways by enzyme name (computationally predicted pathway/genome database)

Reaction steps:
1. H+ + prenyl diphosphate + ATP => N6-(Δ2-isopentenyl)-adenosine 5'-triphosphate + diphosphate (EC 2.5.1.112)
   enzyme: dimethylallyl-diphosphate:ATP dimethylallyltransferase, encoded by Ca_26703, Ca_09071, Ca_09322, Ca_10600, Ca_21935
2. N6-(Δ2-isopentenyl)-adenosine 5'-triphosphate + dioxygen + a reduced [NADPH-hemoprotein reductase] => trans-zeatin riboside triphosphate + an oxidized [NADPH-hemoprotein reductase] + H2O (EC 1.14.14)
   enzyme: isopentenyladenosine-5'-triphosphate-hydroxylase, encoded by Ca_06096, Ca_26179, Ca_29966
3. trans-zeatin riboside triphosphate + H2O => 2 H+ + trans-zeatin riboside diphosphate + phosphate
   no enzyme is linked to this step in the database
4. prenyl diphosphate + ADP => N6-(Δ2-isopentenyl)-adenosine 5'-diphosphate + diphosphate (EC 2.5.1.112)
   enzyme: dimethylallyl-diphosphate:ADP dimethylallyltransferase, encoded by Ca_26703, Ca_09071, Ca_09322, Ca_10600, Ca_21935
5. N6-(Δ2-isopentenyl)-adenosine 5'-diphosphate + dioxygen + a reduced [NADPH-hemoprotein reductase] => trans-zeatin riboside diphosphate + an oxidized [NADPH-hemoprotein reductase] + H2O (EC 1.14.14)
   enzyme: isopentenyladenosine-5'-diphosphate-hydroxylase, encoded by Ca_06096, Ca_26179, Ca_29966
6. trans-zeatin riboside diphosphate + H2O => H+ + trans-zeatin riboside monophosphate + phosphate
   no enzyme is linked to this step in the database
   follows step 3
7. prenyl diphosphate + AMP => N6-(Δ2-isopentenyl)-adenosine 5'-monophosphate + diphosphate (EC 2.5.1.27)
   enzyme: dimethylallyl-diphosphate:AMP dimethylallyltransferase, encoded by Ca_26703, Ca_09071, Ca_09322, Ca_10600, Ca_21935
8. N6-(Δ2-isopentenyl)-adenosine 5'-monophosphate + dioxygen + a reduced [NADPH-hemoprotein reductase] => trans-zeatin riboside monophosphate + an oxidized [NADPH-hemoprotein reductase] + H2O (EC 1.14.14)
   enzyme: N6-(dimethylallyl)adenosine 5'-phosphate-hydroxylase, encoded by Ca_06096, Ca_26179, Ca_29966
9. trans-zeatin riboside monophosphate + H2O => trans-zeatin + D-ribofuranose 5-phosphate
   enzyme: trans-zeatin riboside monophosphate phosphoribohydrolase, encoded by Ca_00509, Ca_25560, Ca_14975, Ca_07706, Ca_09514, Ca_11258, Ca_18387, Ca_18418, Ca_12004
   follows step 6
10. N6-(Δ2-isopentenyl)-adenosine 5'-monophosphate + H2O => D-ribofuranose 5-phosphate + N6-dimethylallyladenine (EC 3.2.2)
   no enzyme is linked to this step in the database
   follows step 7
11. N6-dimethylallyladenine + H2O + an oxidized electron carrier => trans-zeatin + a reduced two electron carrier
   no enzyme is linked to this step in the database

Genes (17): Ca_26703, Ca_09071, Ca_09322, Ca_10600, Ca_21935, Ca_06096, Ca_26179, Ca_29966, Ca_00509, Ca_25560, Ca_14975, Ca_07706, Ca_09514, Ca_11258, Ca_18387, Ca_18418, Ca_12004

The pathway described above is: trans-zeatin biosynthesis

Identifier: PWY-2681
Synonyms: trans-cytokinin biosynthesis; AMP-dependent cytokinin biosynthesis
Pathway class: Cytokinin Biosynthesis
Evidence in the reference record: computational

Summary (from the reference record of this pathway):
General Background Cytokinins play important physiological roles in plants, from promotion of cell division, to release of lateral buds from apical dominance or delay of senescence. Although their biological activity, signal transduction and metabolism have long been studied, much remains to be uncovered of their genetics and biosynthesis [PMID 11337393]. The natural cytokinins are adenine derivatives and can be classified by the configuration of their N6-side chain as either isoprenoid or aromatic cytokinins. The most prevalent cytokinins by far are those with an unsaturated isoprenoid side chain, and in particular those with a trans-hydroxylated N6-side chain, such as trans-zeatin and its derivatives. In terms of biological activity, it would seem that, at least in the plant Arabidopsis thaliana, two cytokinin species: trans-zeatin (tZ) and N6-dimethylallyladenine (iP), are considered to be active forms. By contrast, cis-zeatin (cZ) exhibits only low or no activity in this plant. It has been suggested that cis-zeatin might contribute to the synthesis of trans-zeatin through interconversion by a zeatin cis-trans-isomerase [PMID 12231873]. The biosynthesis of cis-zeatin is described in cis-zeatin biosynthesis. Multiple routes have been proposed for the biosynthesis of trans-zeatin. One pathway is described here. A second, tRNA pathway has been proposed based on the discovery that some tRNA molecules contain an isopentenyl adenosine (iPA) residue at the site adjacent to the anticodon [PMID 402938]. The modification is catalyzed by an enzyme that has been identified in various organisms including Escherichia coli [PMID 4346747], Saccharomyces cerevisiae [PMID 4311031], Lactobacillus acidophilus [PMID 809333], Homo sapiens [PMID 11111046] and Zea mays [PMID 342386]. About This Pathway The pathway thought to produce the majority of de novo cytokinins utilizes dimethylallyl diphosphate and AMP, ADP or ATP as substrates, and proceeds via the intermediate N6-(Δ2-isopentenyl)-adenosine 5'-monophosphate. The isopentenyl group of dimethylallyl diphosphate is transferred to the N6 of AMP, ADP or ATP, resulting in the production of N6-(Δ2-isopentenyl)-adenosine 5'-monophosphate, N6-(Δ2-isopentenyl)-adenosine 5'-diphosphate and N6-(Δ2-isopentenyl)-adenosine 5'-triphosphate, respectively. These reactions are catalyzed by a single enzyme, adenylate isopentenyltransferase. In Arabidopsis thaliana seven IPT genes have been identified [PMID 11313355, 11479373, 12734720]. It has been shown that an enzyme encoded by the LOG gene removes the phosphoribosyl group from N6-(Δ2-isopentenyl)-adenosine 5'-monophosphate, producing N6-dimethylallyladenine, which can be converted to the active trans-zeatin by a single hydroxylation reaction [PMID 17287810]. In addition, another hydroxylase in known to act on N6-(Δ2-isopentenyl)-adenosine 5'-monophosphate, N6-(Δ2-isopentenyl)-adenosine 5'-diphosphate and N6-(Δ2-isopentenyl)-adenosine 5'-triphosphate, converting them to trans-zeatin ribosides [PMID 15280363]. Following the removal of the phosphate groups from the di- and tri-phosphate forms, the product, trans-zeatin riboside monophosphate, is converted to the active form by the LOG-encoded phosphoribohydrolase [PMID 17287810]. Two possible sources exist for the prenyl group: the mevalonate pathway (MVA) and the methylerythritol phosphate pathway (MEP). In Arabidopsis thaliana, the plastidic MEP pathway is at the origin of the trans-zeatin species, whereas the cis-zeatin derivatives use the cytosolic MVA pathway [PMID 14726522].
